Organism: Actinidia chinensis
Source: MapMan bin assignment (PLAZA 5.0)

Genes assigned to this bin (3):
- Actinidia08535
- Actinidia13886
- Actinidia26727

MapMan bin: Phytohormone action > abscisic acid > perception and signalling > signal transducer (SDIR1)
Identifier: 11.1.2.5
Parent bin: Phytohormone action > abscisic acid > perception and signalling
